Organism: Elaeis guineensis
Source: MapMan bin assignment (PLAZA 5.0)

Genes assigned to this bin (2):
- p5.00_sc00027_p0074
- p5.00_sc00136_p0011

MapMan bin: RNA processing > pre-mRNA splicing > U2-type-intron-specific major spliceosome > U4/U6 small nuclear ribonucleoprotein particle (snRNP) > protein factor (PRPF3)
Identifier: 16.2.1.3.1
Parent bin: RNA processing > pre-mRNA splicing > U2-type-intron-specific major spliceosome > U4/U6 small nuclear ribonucleoprotein particle (snRNP)
